Organism: Cucumis sativus
Source: MapMan bin assignment (MapMan store resource 536)

Genes assigned to this bin (1):
- csav3_4g034600

MapMan bin: Cell wall organisation > cellulose > cellulose synthase complex (CSC) > microtubule-dependent CSC insertion > matrix polysaccharide-trafficking kinesin (FRA)
Identifier: 21.1.1.4.4
Parent bin: Cell wall organisation > cellulose > cellulose synthase complex (CSC) > microtubule-dependent CSC insertion
